Phytohormone action > signalling peptides > NCRP (non-cysteine-rich-peptide) category > TDL-peptide activity > TDL-peptide receptor (EMS1/MSP1)
Punica granatum, MapMan bin assignment (PLAZA 5.0)

Identifier: 11.10.1.7.2
Parent bin: Phytohormone action > signalling peptides > NCRP (non-cysteine-rich-peptide) category > TDL-peptide activity

Genes assigned to this bin (1):
- PGR042G0627
